Purine metabolism in Arabidopsis thaliana
Subsystem of Path2Models BMID000000140799, a genome-scale metabolic model of Arabidopsis thaliana. It holds 84 reactions and 159 genes.
The model assigns no subsystems; reactions are grouped by the KEGG pathway of their KEGG reaction, so a group may be only a fragment of its pathway. Arrows are two-way because the pipeline did not curate directions.

- pyruvate + ATP <-> H(+) + ADP + phosphoenolpyruvate in the intracellular. ATP:pyruvate 2-O-phosphotransferase (EC 2.7.1.40), encoded by PKp3 or AT2G36580 or AT3G04050 or PKP-ALPHA or AT3G25960 or AT3G49160 or AT3G52990 or AT3G55650 or AT3G55810 or AT4G26390 or AT5G08570 or PKP-BETA1 or AT5G56350 or AT5G63680 or AT1G17410 or NDPK1 or NDPK3 or AT4G23900 or NDPK2.
- H(+) + pyruvate + GTP <-> H(+) + GDP(2-) + phosphoenolpyruvate in the intracellular. GTP:pyruvate 2-O-phosphotransferase (EC 2.7.1.40), encoded by PKp3 or AT2G36580 or AT3G04050 or PKP-ALPHA or AT3G25960 or AT3G49160 or AT3G52990 or AT3G55650 or AT3G55810 or AT4G26390 or AT5G08570 or PKP-BETA1 or AT5G56350 or AT5G63680 or AT1G17410 or NDPK1 or NDPK3 or AT4G23900 or NDPK2.
- thioredoxin + GDP(2-) <-> thioredoxin disulfide + H2O + dGDP in the intracellular. 2'-Deoxyguanosine 5'-diphosphate:oxidized-thioredoxin 2'-oxidoreductase (EC 1.17.4.1), encoded by RNR1 or RNR2A or TSO2.
- dGDP + ADP <-> ATP + dGMP(2-) in the intracellular. ATP:dGMP phosphotransferase (EC 2.7.4.12, 2.7.4.8), encoded by GK-1 or AT3G06200 or AGK2.
- H2O + dGMP(2-) <-> 2'-deoxyguanosine + phosphate in the intracellular. 2'-Deoxyguanosine 5'-monophosphate phosphohydrolase (EC 3.1.3.2, 3.1.3.31, 3.1.3.5, 3.1.3.6, 3.6.1.11), encoded by AT1G72880 or AT2G38680 or AT4G14930.
- H(+) + dGMP(2-) + ADP <-> ATP + 2'-deoxyguanosine in the intracellular. ATP:deoxyguanosine 5'-phosphotransferase (EC 2.7.1.113, 2.7.1.74), encoded by AT1G72880 or AT2G38680 or AT4G14930.
- H2O + dGTP(3-) <-> H(+) + diphosphate(3-) + dGMP(2-) in the intracellular. 2'-Deoxyguanosine 5'-triphosphate diphosphohydrolase (EC 3.5.4.25, 3.6.1.-, 3.6.1.19, 3.6.1.23, 3.6.1.55, 3.6.1.56), encoded by AT4G13720.
- H2O + L-glutamine zwitterion + 5-phosphoribosyl diphosphate <-> diphosphate(3-) + 5-phosphonato-D-ribosylaminium(1-) + L-glutamate in the intracellular. 5-phosphoribosylamine:diphosphate phospho-alpha-D-ribosyltransferase (glutamate-amidating) (EC 2.4.2.14), encoded by ASE1 or ASE2 or ASE3.
- H2O + 5'-xanthylate(2-) + ATP + L-glutamine zwitterion <-> 2 H(+) + diphosphate(3-) + GMP(3-) + AMP + L-glutamate in the intracellular. Xanthosine-5'-phosphate:L-glutamine amido-ligase (AMP-forming) (EC 6.3.4.1, 6.3.5.2), encoded by AT1G63660.
- H2O + ATP + L-glutamine zwitterion + N(2)-formyl-N(1)-(5-phospho-D-ribosyl)glycinamide(2-) <-> H(+) + 2-(Formamido)-N1-(5-prime-phosphoribosyl)acetamidine + ADP + L-glutamate + phosphate in the intracellular. 5'-Phosphoribosylformylglycinamide:L-glutamine amido-ligase (ADP-forming) (EC 6.3.5.3), encoded by PUR4.
- H(+) + ATP + 2-(Formamido)-N1-(5-prime-phosphoribosyl)acetamidine <-> H(+) + 5-amino-1-(5-phosphonato-D-ribosyl)imidazol-3-ium + ADP + phosphate in the intracellular. 2-(Formamido)-N1-(5-phosphoribosyl)acetamidine cyclo-ligase (ADP-forming) (EC 6.3.3.1), encoded by PUR5.
- 2 H(+) + 5-amino-1-(5-phosphonato-D-ribosyl)imidazole-4-carboxylate <-> CO(2) + 5-amino-1-(5-phosphonato-D-ribosyl)imidazol-3-ium in the intracellular. 1-(5-phospho-D-ribosyl)-5-amino-4-imidazolecarboxylate carboxy-lyase (EC 4.1.1.21), encoded by AT2G37690.
- 2 H(+) + H2O + allantoate <-> CO(2) + NH4(+) + (S)-2-ureidoglycine in the intracellular. allantoate amidinohydrolase (decarboxylating) (EC 3.5.3.9), encoded by AAH.
- H2O + (S)-2-ureidoglycine <-> NH4(+) + (-)-ureidoglycolate in the intracellular. Ureidoglycine aminohydrolase (EC 3.5.3.-, 3.5.3.9), encoded by UGLYAH.
- H(+) + AMP + H2O <-> IMP(2-) + NH4(+) in the intracellular. AMP aminohydrolase (EC 3.5.4.17, 3.5.4.6), encoded by FAC1.
- H(+) + IMP(2-) + L-aspartate(1-) + GTP <-> 2 H(+) + GDP(2-) + N(6)-(1,2-dicarboxylatoethyl)-AMP(4-) + phosphate in the intracellular. IMP:L-aspartate ligase (GDP-forming) (EC 6.3.4.4), encoded by ADSS.
- AMP + fumarate(2-) <-> N(6)-(1,2-dicarboxylatoethyl)-AMP(4-) in the intracellular. N6-(1,2-dicarboxyethyl)AMP AMP-lyase (fumarate-forming) (EC 4.3.2.2), encoded by AT1G36280 or AT4G18440.
- H2O + GDP(2-) <-> H(+) + GMP(3-) + phosphate in the intracellular. GDP phosphohydrolase (EC 3.6.1.42, 3.6.1.5, 3.6.1.6), encoded by AT1G14230 or AT1G14240 or AT1G14250 or AT2G02970 or APY1 or APY2.
- 2 H(+) + diphosphate(3-) + GMP(3-) + AMP <-> NH4(+) + 5'-xanthylate(2-) + ATP in the intracellular. Xanthosine-5'-phosphate:ammonia ligase (AMP-forming) (EC 6.3.4.1, 6.3.5.2), encoded by AT1G63660.
- H(+) + H2O + 2'-deoxyadenosine <-> NH4(+) + 2'-deoxyinosine in the intracellular. Deoxyadenosine aminohydrolase (EC 3.5.4.17, 3.5.4.4), encoded by AT4G04880.
- H(+) + H2O + adenosine <-> NH4(+) + inosine in the intracellular. Adenosine aminohydrolase (EC 3.5.4.4), encoded by AT4G04880.
- inosine + phosphate <-> IMP(2-) + H2O in the intracellular. Inosine 5'-monophosphate phosphohydrolase (EC 3.1.3.1, 3.1.3.31, 3.1.3.5), encoded by AT1G72880 or AT2G38680 or AT4G14930.
- H2O + IDP <-> H(+) + IMP(2-) + phosphate in the intracellular. IDP phosphohydrolase (EC 3.1.3.2, 3.1.3.31, 3.6.1.15, 3.6.1.42, 3.6.1.5, 3.6.1.6, 3.6.1.9, 3.6.4.9), encoded by AT1G14230 or AT1G14240 or AT1G14250 or AT2G02970 or APY1 or APY2.
- H(+) + NADH(2-) + 5'-xanthylate(2-) <-> IMP(2-) + H2O + NAD(+) in the intracellular. IMP:NAD+ oxidoreductase (EC 1.1.1.205), encoded by AT1G16350 or AT1G79470.
- hypoxanthine + 5-phosphoribosyl diphosphate <-> diphosphate(3-) + IMP(2-) in the intracellular. IMP:diphosphate phospho-D-ribosyltransferase (EC 2.4.2.8), encoded by HGPT.
- H2O + ITP(3-) <-> H(+) + diphosphate(3-) + IMP(2-) in the intracellular. Inosine 5'-triphosphate pyrophosphohydrolase (EC 3.6.1.-, 3.6.1.19, 3.6.1.8), encoded by AT4G13720.
- IMP(2-) + H2O <-> 5-formamido-1-(5-phospho-D-ribosyl)imidazole-4-carboxamide(2-) in the intracellular. IMP 1,2-hydrolase (decyclizing) (EC 2.1.2.3, 3.5.4.10), encoded by AT2G35040.
- 10-formyltetrahydrofolate(2-) + 5-amino-1-(5-phospho-D-ribosyl)imidazole-4-carboxamide(2-) <-> 5-formamido-1-(5-phospho-D-ribosyl)imidazole-4-carboxamide(2-) + (6S)-5,6,7,8-tetrahydrofolate in the intracellular. 10-Formyltetrahydrofolate:5'-phosphoribosyl-5-amino-4-imidazolecarboxamide formyltransferase (EC 2.1.2.3), encoded by AT2G35040 or AT1G31220 or THFS.
- ATP + 5-amino-1-(5-phospho-D-ribosyl)imidazole-4-carboxamide(2-) + formate <-> 5-formamido-1-(5-phospho-D-ribosyl)imidazole-4-carboxamide(2-) + ADP + phosphate in the intracellular. 5-formaminoimidazole-4-carboxamide-1-beta-D-ribofuranosyl 5'-monophosphate synthetase (EC 6.3.4.-), encoded by AT2G35040.
- H(+) + N(2)-formyl-N(1)-(5-phospho-D-ribosyl)glycinamide(2-) + (6S)-5,6,7,8-tetrahydrofolate <-> 10-formyltetrahydrofolate(2-) + N(1)-(5-phospho-D-ribosyl)glycinamide(1-) in the intracellular. 10-Formyltetrahydrofolate:5'-phosphoribosylglycinamide formyltransferase (EC 2.1.2.2), encoded by AT1G31220 or THFS or AT2G35040.
- H(+) + N(1)-(5-phospho-D-ribosyl)glycinamide(1-) + ADP + phosphate <-> glycine + ATP + 5-phosphonato-D-ribosylaminium(1-) in the intracellular. 5-Phospho-D-ribosylamine:glycine ligase (ADP-forming) (EC 6.3.4.13), encoded by PUR2.
- hypoxanthine + D-ribose 5-phosphate <-> IMP(2-) + H2O in the intracellular. 5'-Inosinate phosphoribohydrolase (EC 3.2.2.12), encoded by HGPT.
- ATP + A 3'-phosphopolynucleotide <-> diphosphate(3-) + A 3'-phosphopolynucleotide in the intracellular. ATP:polynucleotide adenylyltransferase (EC 2.7.7.19, 2.7.7.48, 2.7.7.6), encoded by AT1G01210 or AT1G06790 or NRPB10 or NRPA2 or AT1G53690 or NRPB8A or RPAC43 or ATRPAC42 or AT1G61700 or NRPB6B or NRPE3B or NRPB3 or RPC14 or RPB5D or AT3G13940 or NRPB9A or NRPB5 or AT3G25940 or AT3G49000 or NRPB11 or RPB5E or NRPE5 or NRPA1 or NRPB8B or AT4G01590 or AT4G07950 or NRPD4 or NRPB9B or NRPB2 or AT4G25180 or NRPB1 or AT5G09380 or NRPB4 or AT5G23710 or NRPB12 or NRPC2 or AT5G49530 or NRPB6A or RPB5C or NRPB7 or NRPC1 or rpoC2 or rpoC1 or rpoB or rpoA.
- A 3'-phosphopolynucleotide + phosphate <-> A 3'-phosphopolynucleotide + ADP in the intracellular. polyribonucleotide:phosphate adenylyltransferase (EC 2.7.7.8), encoded by RIF10 or AT5G14580.
- A 3'-phosphopolynucleotide + phosphate <-> GDP(2-) + A 3'-phosphopolynucleotide in the intracellular. polyribonucleotide:phosphate guanylyltransferase (EC 2.7.7.8), encoded by RIF10 or AT5G14580.
- A 3'-phosphopolynucleotide + GTP <-> diphosphate(3-) + A 3'-phosphopolynucleotide in the intracellular. GTP:RNA guanylyltransferase (DNA-directed) (EC 2.7.7.48, 2.7.7.6), encoded by AT1G01210 or AT1G06790 or NRPB10 or NRPA2 or AT1G53690 or NRPB8A or RPAC43 or ATRPAC42 or AT1G61700 or NRPB6B or NRPE3B or NRPB3 or RPC14 or RPB5D or AT3G13940 or NRPB9A or NRPB5 or AT3G25940 or AT3G49000 or NRPB11 or RPB5E or NRPE5 or NRPA1 or NRPB8B or AT4G01590 or AT4G07950 or NRPD4 or NRPB9B or NRPB2 or AT4G25180 or NRPB1 or AT5G09380 or NRPB4 or AT5G23710 or NRPB12 or NRPC2 or AT5G49530 or NRPB6A or RPB5C or NRPB7 or NRPC1 or rpoC2 or rpoC1 or rpoB or rpoA.
- diphosphate(3-) + DNA <-> dATP + DNA in the intracellular. Deoxyadenosine 5'-triphosphate:DNA deoxynucleotidyltransferase (DNA-directed) (EC 2.7.7.7), encoded by TIL1 or POLD4 or POLGAMMA2 or EMB2813 or POLA2 or POLD3 or TIL2 or NF-YB11 or POLD2 or POLGAMMA1 or DPB2 or POLA3 or AT5G63960 or ICU2 or REV3.
- ATP + dADP <-> dATP + ADP in the intracellular. ATP:dADP phosphotransferase (EC 2.7.4.6), encoded by AT1G17410 or NDPK1 or NDPK3 or AT4G23900 or NDPK2 or PKp3 or AT2G36580 or AT3G04050 or PKP-ALPHA or AT3G25960 or AT3G49160 or AT3G52990 or AT3G55650 or AT3G55810 or AT4G26390 or AT5G08570 or PKP-BETA1 or AT5G56350 or AT5G63680.
- pyruvate + dATP <-> H(+) + dADP + phosphoenolpyruvate in the intracellular. dATP:pyruvate 2-O-phosphotransferase (EC 2.7.1.40), encoded by PKp3 or AT2G36580 or AT3G04050 or PKP-ALPHA or AT3G25960 or AT3G49160 or AT3G52990 or AT3G55650 or AT3G55810 or AT4G26390 or AT5G08570 or PKP-BETA1 or AT5G56350 or AT5G63680 or AT1G17410 or NDPK1 or NDPK3 or AT4G23900 or NDPK2.
- thioredoxin + ADP <-> thioredoxin disulfide + H2O + dADP in the intracellular. 2'-Deoxyadenosine 5'-diphosphate:oxidized-thioredoxin 2'-oxidoreductase (EC 1.17.4.1), encoded by RNR1 or RNR2A or TSO2.
- dADP + ADP <-> ATP + dAMP in the intracellular. ATP:dAMP phosphotransferase (EC 2.7.4.11, 2.7.4.3), encoded by ADK or AT2G39270 or AT5G35170 or AMK2 or AT5G50370 or ADK1.
- H2O + dAMP <-> 2'-deoxyadenosine + phosphate in the intracellular. 2'-Deoxyadenosine 5'-monophosphate phosphohydrolase (EC 3.1.3.5), encoded by AT1G72880 or AT2G38680 or AT4G14930.
- H(+) + dAMP + ADP <-> ATP + 2'-deoxyadenosine in the intracellular. ATP:deoxyadenosine 5'-phosphotransferase (EC 2.7.1.74, 2.7.1.76), encoded by AT1G72880 or AT2G38680 or AT4G14930.
- pyruvate + dGTP(3-) <-> H(+) + dGDP + phosphoenolpyruvate in the intracellular. dGTP:pyruvate 2-O-phosphotransferase (EC 2.7.1.40), encoded by PKp3 or AT2G36580 or AT3G04050 or PKP-ALPHA or AT3G25960 or AT3G49160 or AT3G52990 or AT3G55650 or AT3G55810 or AT4G26390 or AT5G08570 or PKP-BETA1 or AT5G56350 or AT5G63680 or AT1G17410 or NDPK1 or NDPK3 or AT4G23900 or NDPK2.
- H(+) + ATP + dGDP <-> dGTP(3-) + ADP in the intracellular. ATP:dGDP phosphotransferase (EC 2.7.4.6), encoded by AT1G17410 or NDPK1 or NDPK3 or AT4G23900 or NDPK2 or PKp3 or AT2G36580 or AT3G04050 or PKP-ALPHA or AT3G25960 or AT3G49160 or AT3G52990 or AT3G55650 or AT3G55810 or AT4G26390 or AT5G08570 or PKP-BETA1 or AT5G56350 or AT5G63680.
- diphosphate(3-) + DNA <-> dGTP(3-) + DNA in the intracellular. Deoxyguanosine 5'-triphosphate:DNA deoxynucleotidyltransferase (DNA-directed) (EC 2.7.7.7), encoded by TIL1 or POLD4 or POLGAMMA2 or EMB2813 or POLA2 or POLD3 or TIL2 or NF-YB11 or POLD2 or POLGAMMA1 or DPB2 or POLA3 or AT5G63960 or ICU2 or REV3.
- adenine + 5-phosphoribosyl diphosphate <-> diphosphate(3-) + AMP in the intracellular. AMP:diphosphate phospho-D-ribosyltransferase (EC 2.4.2.7, 2.4.2.8), encoded by APT1 or APT2 or APT4 or APT3 or APT5.
- 9H-xanthine + 5-phosphoribosyl diphosphate <-> diphosphate(3-) + 5'-xanthylate(2-) in the intracellular. XMP:pyrophosphate phosphoribosyltransferase (EC 2.4.2.22, 2.4.2.8), encoded by HGPT.
- guanine + 5-phosphoribosyl diphosphate <-> diphosphate(3-) + GMP(3-) in the intracellular. GMP:diphosphate 5-phospho-alpha-D-ribosyltransferase (EC 2.4.2.22, 2.4.2.7, 2.4.2.8), encoded by HGPT or APT1 or APT2 or APT4 or APT3 or APT5.
- guanosine + phosphate <-> GMP(3-) + H2O in the intracellular. Guanosine 5'-monophosphate phosphohydrolase (EC 3.1.3.1, 3.1.3.2, 3.1.3.25, 3.1.3.31, 3.1.3.5, 3.1.3.6, 3.6.1.11), encoded by AT1G72880 or AT2G38680 or AT4G14930.
- H(+) + GMP(3-) + ATP <-> GDP(2-) + ADP in the intracellular. ATP:GMP phosphotransferase (EC 2.7.4.8), encoded by GK-1 or AT3G06200 or AGK2.
- H(+) + H2O + GTP <-> H(+) + GDP(2-) + phosphate in the intracellular. GTP phosphohydrolase (EC 3.6.1.15, 3.6.1.3, 3.6.1.5, 3.6.5.-, 3.6.5.1, 3.6.5.2, 3.6.5.3, 3.6.5.4, 3.6.5.5, 3.6.5.6, 3.6.5.n1), encoded by AT1G14230 or AT1G14240 or AT1G14250 or AT2G02970 or APY1 or APY2.
- H(+) + GTP + ADP <-> ATP + GDP(2-) in the intracellular. ATP:GDP phosphotransferase (EC 2.7.4.6, 2.7.4.8), encoded by AT1G17410 or NDPK1 or NDPK3 or AT4G23900 or NDPK2 or PKp3 or AT2G36580 or AT3G04050 or PKP-ALPHA or AT3G25960 or AT3G49160 or AT3G52990 or AT3G55650 or AT3G55810 or AT4G26390 or AT5G08570 or PKP-BETA1 or AT5G56350 or AT5G63680.
- H2O + GTP <-> H(+) + diphosphate(3-) + GMP(3-) in the intracellular. GTP diphosphohydrolase (diphosphate-forming) (EC 3.5.4.25, 3.6.1.19, 3.6.1.55, 3.6.1.8, 3.6.1.9), encoded by AT4G13720.
- H(+) + ATP + sulfate <-> diphosphate(3-) + adenosine 5'-phosphosulfate in the intracellular. ATP:sulfate adenylyltransferase (EC 2.7.7.4), encoded by APS2 or APS1 or APS3 or APS4.
- H(+) + 3'-phosphoadenosine-5'-phosphosulfate + ADP <-> adenosine 5'-phosphosulfate + ATP in the intracellular. ATP:adenylylsulfate 3'-phosphotransferase (EC 2.7.1.25), encoded by APS2 or APK or APK3 or APS1 or APS3 or AKN2 or APS4 or APK4 or AT4G05090 or AT5G09290 or HL or SAL1 or AT5G63990 or SAL2.
- H(+) + diphosphate(3-) + 5'-xanthylate(2-) <-> XTP(3-) + H2O in the intracellular. XTP pyrophosphohydrolase (EC 3.6.1.-, 3.6.1.19), encoded by AT4G13720.
- dITP + H2O <-> H(+) + diphosphate(3-) + dIMP in the intracellular. 2'-Deoxyinosine-5'-triphosphate pyrophosphohydrolase (EC 3.6.1.-, 3.6.1.19), encoded by AT4G13720.
- 5-phosphoribosyl diphosphate + 5-amino-4-imidazolecarboxyamide <-> diphosphate(3-) + 5-amino-1-(5-phospho-D-ribosyl)imidazole-4-carboxamide(2-) in the intracellular. 1-(5'-Phosphoribosyl)-5-amino-4-imidazolecarboxamide:pyrophosphate phosphoribosyltransferase (EC 2.4.2.7), encoded by APT1 or APT2 or APT4 or APT3 or APT5.
- (2S)-2-[5-amino-1-(5-O-phosphonato-beta-D-ribosyl)imidazole-4-carboxamido]succinate <-> 5-amino-1-(5-phospho-D-ribosyl)imidazole-4-carboxamide(2-) + fumarate(2-) in the intracellular. 1-(5'-Phosphoribosyl)-5-amino-4-(N-succinocarboxamide)-imidazole AMP-lyase (EC 4.3.2.2), encoded by AT1G36280 or AT4G18440.
- H2O + 5'-xanthylate(2-) <-> xanthosine + phosphate in the intracellular. Xanthosine 5'-phosphate phosphohydrolase (EC 3.1.3.5), encoded by AT1G72880 or AT2G38680 or AT4G14930.
- H2O + hypoxanthine + NAD(+) <-> H(+) + NADH(2-) + 9H-xanthine in the intracellular. hypoxanthine:NAD+ oxidoreductase (EC 1.1.1.204, 1.17.1.4), encoded by XDH1 or XDH2.
- H(+) + NADH(2-) + 7,9-dihydro-1H-purine-2,6,8(3H)-trione <-> 9H-xanthine + H2O + NAD(+) in the intracellular. xanthine:NAD+ oxidoreductase (EC 1.1.1.204, 1.17.1.4), encoded by XDH1 or XDH2.
- H(+) + NADH(2-) + dioxygen + 7,9-dihydro-1H-purine-2,6,8(3H)-trione <-> 5-hydroxyisouric acid + H2O + NAD(+) in the intracellular. urate,NADH:oxygen oxidoreductase (5-hydroxyisourate forming) (EC 1.14.13.113), encoded by AT2G26230.
- H2O + dioxygen + 7,9-dihydro-1H-purine-2,6,8(3H)-trione <-> 5-hydroxyisouric acid + hydrogen peroxide in the intracellular. Urate:oxygen oxidoreductase (EC 1.7.3.3), encoded by AT2G26230.
- H(+) + 5-hydroxy-2-oxo-4-ureido-2,5-dihydro-1H-imidazole-5-carboxylate <-> 5-hydroxyisouric acid + H2O in the intracellular. 5-hydroxyisourate amidohydrolase (EC 3.5.2.17), encoded by TTL.
- hydrogen peroxide + 7,9-dihydro-1H-purine-2,6,8(3H)-trione <-> 9H-xanthine + H2O + dioxygen in the intracellular. Xanthine:oxygen oxidoreductase (EC 1.17.3.2), encoded by XDH1 or XDH2.
- H2O + hypoxanthine + dioxygen <-> 9H-xanthine + hydrogen peroxide in the intracellular. Hypoxanthine:oxygen oxidoreductase (EC 1.17.1.4, 1.17.3.2, 1.2.3.11), encoded by XDH1 or XDH2.
- 2 H(+) + urea + H2O <-> CO(2) + 2 NH4(+) in the intracellular. Urea amidohydrolase (EC 3.5.1.5), encoded by URE.
- H(+) + 5-hydroxy-2-oxo-4-ureido-2,5-dihydro-1H-imidazole-5-carboxylate <-> CO(2) + Allantoin in the intracellular. 2-oxo-4-hydroxy-4-carboxy-5-ureidoimidazoline decarboxylase (EC 4.1.1.-, 4.1.1.n1), encoded by TTL.
- H2O + Allantoin <-> H(+) + allantoate in the intracellular. Allantoin amidohydrolase (EC 3.5.2.5), encoded by ALN.
- H(+) + AMP + 5-phosphoribosyl diphosphate <-> ATP + D-ribose 5-phosphate in the intracellular. ATP:D-ribose-5-phosphate diphosphotransferase (EC 2.7.6.1), encoded by PRS2 or AT2G35390 or AT2G44530.
- alpha-D-ribose 1-phosphate(2-) <-> D-ribose 5-phosphate in the intracellular. D-Ribose 1,5-phosphomutase (EC 5.4.2.2, 5.4.2.7), encoded by PGM3 or PGM2 or PGM.
- H(+) + (2S)-2-[5-amino-1-(5-O-phosphonato-beta-D-ribosyl)imidazole-4-carboxamido]succinate + ADP + phosphate <-> ATP + L-aspartate(1-) + 5-amino-1-(5-phosphonato-D-ribosyl)imidazole-4-carboxylate in the intracellular. 1-(5-Phosphoribosyl)-5-amino-4-carboxyimidazole:L-aspartate ligase (ADP-forming) (EC 6.3.2.6), encoded by PUR7.
- H2O + ATP <-> H(+) + ADP + phosphate in the intracellular. ATP phosphohydrolase (EC 3.6.3.6), encoded by AT1G14230 or AT1G14240 or AT1G14250 or AT2G02970 or APY1 or APY2 or AT5G66005.
- ATP + ADP <-> ATP + ADP in the intracellular. ATP:ADP phosphatransferase (EC 2.4.2.12, 2.7.4.6, 3.6.4.10), encoded by AT1G17410 or NDPK1 or NDPK3 or AT4G23900 or NDPK2 or PKp3 or AT2G36580 or AT3G04050 or PKP-ALPHA or AT3G25960 or AT3G49160 or AT3G52990 or AT3G55650 or AT3G55810 or AT4G26390 or AT5G08570 or PKP-BETA1 or AT5G56350 or AT5G63680.
- H2O + ADP <-> H(+) + AMP + phosphate in the intracellular. ADP phosphohydrolase (EC 3.1.3.1, 3.1.3.10, 3.1.3.2, 3.1.3.26, 3.1.3.31, 3.1.3.49, 3.1.3.8, 3.1.4.1, 3.1.4.16, 3.1.4.37, 3.6.1.1, 3.6.1.15, 3.6.1.18, 3.6.1.22, 3.6.1.42, 3.6.1.5, 3.6.1.53, 3.6.1.6, 3.6.1.9, 3.6.3.32, 3.6.4.2, 3.6.4.9), encoded by AT1G14230 or AT1G14240 or AT1G14250 or AT2G02970 or APY1 or APY2.
- AMP + ATP <-> 2 ADP in the intracellular. ATP:AMP phosphotransferase (EC 2.7.4.3), encoded by ADK or AT2G39270 or AT5G35170 or AMK2 or AT5G50370 or ADK1.
- H(+) + AMP + ADP <-> adenosine + ATP in the intracellular. ATP:adenosine 5'-phosphotransferase (EC 2.7.1.20, 2.7.1.74), encoded by ADK1 or ADK2 or AT1G72880 or AT2G38680 or AT4G14930.
- adenosine + phosphate <-> AMP + H2O in the intracellular. Adenosine 5'-monophosphate phosphohydrolase (EC 3.1.3.1, 3.1.3.2, 3.1.3.31, 3.1.3.5, 3.1.3.6, 3.6.1.11, 3.6.1.5, 3.6.1.9), encoded by AT1G72880 or AT2G38680 or AT4G14930 or ADK1 or ADK2.
- dIDP + ATP <-> dITP + ADP in the intracellular. ATP:dIDP phosphotransferase (EC 2.7.4.6), encoded by AT1G17410 or NDPK1 or NDPK3 or AT4G23900 or NDPK2.
- H2O + P(1),P(3)-bis(5'-adenosyl) triphosphate(4-) <-> 2 H(+) + AMP + ADP in the intracellular. P1,P3-bis(5'-adenosyl)-triphosphate adenylohydrolase (EC 3.6.1.29), encoded by FHIT.
- H(+) + ATP + IDP <-> ITP(3-) + ADP in the intracellular. ATP:IDP phosphotransferase (EC 2.7.4.6), encoded by AT1G17410 or NDPK1 or NDPK3 or AT4G23900 or NDPK2.
- H2O + ITP(3-) <-> H(+) + phosphate + IDP in the intracellular. ITP phosphohydrolase (EC 3.1.3.2, 3.6.1.15, 3.6.1.28, 3.6.1.3, 3.6.1.5, 3.6.1.6, 3.6.1.9, 3.6.4.1, 3.6.4.13, 3.6.4.2, 3.6.4.8, 3.6.4.9, 3.6.5.3, 3.6.5.6), encoded by AT1G14230 or AT1G14240 or AT1G14250 or AT2G02970 or APY1 or APY2.